Siroheme biosynthesis in Izhakiella capsodis

Class: Porphyrin-containing compound metabolism. Proteins placed by automatic annotation (unreviewed entries).

Sub-pathway: precorrin-2 from uroporphyrinogen III
Step 1 of 1: uroporphyrinogen-III C-methyltransferase (EC 2.1.1.107); precorrin-2 dehydrogenase (EC 1.3.1.76); sirohydrochlorin ferrochelatase (EC 4.99.1.4). Genes: cysG (SAMN05216516_102373, A0A1I4WAA7)
  uroporphyrinogen III + 2 S-adenosyl-L-methionine = precorrin-2 + 2 S-adenosyl-L-homocysteine + H(+) [RHEA:32459]
  precorrin-2 + NAD(+) = sirohydrochlorin + NADH + 2 H(+) [RHEA:15613]
  siroheme + 2 H(+) = sirohydrochlorin + Fe(2+) [RHEA:24360]

Not placed at a step:
Other members. Genes: SAMN05216516_101437 (A0A1I4UYM0)
